Solute transport > channels
Panicum hallii, MapMan bin assignment (PLAZA 5.0)

Identifier: 24.3
Parent bin: Solute transport
Child terms with annotated genes: Solute transport > channels > MIP family (37); Solute transport > channels > anion channel (SLAC) (8); Solute transport > channels > anion channel (QUAC/ALMT) (7); Solute transport > channels > copper cation channel (COPT) (4); Solute transport > channels > magnesium cation transporter (MMgT) (1); Solute transport > channels > calcium-dependent anion channel (Ca-ClC) (1); Solute transport > channels > MCU calcium uniporter complex (7); Solute transport > channels > fluoride anion export channel (FEX) (1); Solute transport > channels > mechanosensitive ion channel (Piezo) (1); Solute transport > channels > VIC superfamily (33); Solute transport > channels > CorA family (11); Solute transport > channels > AMT family (10); Solute transport > channels > mechanosensitive ion channel (MSL) (7); Solute transport > channels > mechanosensitive cation channel (MCA) (1); Solute transport > channels > calcium-permeable channel (OSCA) (11); Solute transport > channels > chloride anion channel (VCCN) (1); Solute transport > channels > ligand-gated cation channel (GLR) (20)

Solute transport > channels > MIP family (37):
- Pahal.7G243900
- Pahal.4G209900
- Pahal.2G115400
- Pahal.7G251300
- Pahal.6G033100
- Pahal.4G264200
- Pahal.6G031900
- Pahal.5G534100
- Pahal.2G115600
- Pahal.1G453700
- Pahal.1G315400
- Pahal.9G605800
- Pahal.1G380700
- Pahal.3G082900
- Pahal.9G208100
- Pahal.1G098900
- Pahal.5G513800
- Pahal.3G286400
- Pahal.7G244000
- Pahal.8G076000
- Pahal.2G349400
- Pahal.2G467500
- Pahal.1G334300
- Pahal.1G339800
- Pahal.9G189900
- Pahal.5G534300
- Pahal.9G270900
- Pahal.3G071600
- Pahal.5G001100
- Pahal.6G033000
- Pahal.9G485700
- Pahal.4G114700
- Pahal.2G115700
- Pahal.7G223700
- Pahal.6G033201
- Pahal.6G032000
- Pahal.7G228600

Solute transport > channels > anion channel (SLAC) (8):
- Pahal.3G076600
- Pahal.3G161500
- Pahal.3G161600
- Pahal.3G363900
- Pahal.5G238800
- Pahal.5G530000
- Pahal.5G540100
- Pahal.7G261900

Solute transport > channels > anion channel (QUAC/ALMT) (7):
Pahal.1G344300, Pahal.7G143300, Pahal.4G167000, Pahal.7G256400, Pahal.1G392400, Pahal.4G147500, Pahal.4G052500

Solute transport > channels > copper cation channel (COPT) (4):
- Pahal.2G278800
- Pahal.5G143300
- Pahal.6G085200
- Pahal.7G142200

Solute transport > channels > magnesium cation transporter (MMgT) (1):
- Pahal.3G464100

Solute transport > channels > calcium-dependent anion channel (Ca-ClC) (1):
- Pahal.5G188200

Solute transport > channels > MCU calcium uniporter complex (7):
Pahal.1G305200, Pahal.3G012300, Pahal.5G113800, Pahal.7G209700, Pahal.8G013300, Pahal.9G199400, Pahal.9G546700

Solute transport > channels > fluoride anion export channel (FEX) (1):
- Pahal.9G378800

Solute transport > channels > mechanosensitive ion channel (Piezo) (1):
- Pahal.5G328100

Solute transport > channels > VIC superfamily (33):
Pahal.1G104500, Pahal.1G120700, Pahal.1G120800, Pahal.1G314200, Pahal.1G416600, Pahal.1G427100, Pahal.2G041400, Pahal.2G217700, Pahal.2G364700, Pahal.3G223900, Pahal.3G270800, Pahal.3G500500, Pahal.4G206500, Pahal.4G275400, Pahal.4G298400, Pahal.5G075600, Pahal.5G133300, Pahal.5G153800, Pahal.5G180100, Pahal.5G194300, Pahal.5G207100, Pahal.5G226500, Pahal.5G518300, Pahal.7G164200, Pahal.7G312100,
Pahal.8G048100, Pahal.8G153400, Pahal.8G153800, Pahal.9G014700, Pahal.9G081000, Pahal.9G085300, Pahal.9G153300, Pahal.9G595400

Solute transport > channels > CorA family (11):
- Pahal.4G064900
- Pahal.5G050100
- Pahal.5G076400
- Pahal.5G216700
- Pahal.6G023700
- Pahal.7G150800
- Pahal.7G208700
- Pahal.9G092500
- Pahal.9G133500
- Pahal.9G397700
- Pahal.9G612500

Solute transport > channels > AMT family (10):
Pahal.7G215300, Pahal.1G310500, Pahal.3G245400, Pahal.5G103700, Pahal.5G075400, Pahal.5G103600, Pahal.9G087800, Pahal.1G262900, Pahal.1G310400, Pahal.9G017800

Solute transport > channels > mechanosensitive ion channel (MSL) (7):
- Pahal.1G341200
- Pahal.1G348100
- Pahal.4G086800
- Pahal.4G287900
- Pahal.7G252500
- Pahal.7G263700
- Pahal.9G417100

Solute transport > channels > mechanosensitive cation channel (MCA) (1):
Pahal.9G599300

Solute transport > channels > calcium-permeable channel (OSCA) (11):
- Pahal.2G025700
- Pahal.3G478000
- Pahal.9G612800
- Pahal.9G137600
- Pahal.3G291500
- Pahal.3G152600
- Pahal.5G294900
- Pahal.9G106000
- Pahal.5G018900
- Pahal.9G367100
- Pahal.3G509800

Solute transport > channels > chloride anion channel (VCCN) (1):
Pahal.9G640200

Solute transport > channels > ligand-gated cation channel (GLR) (20):
Pahal.2G271400, Pahal.4G042400, Pahal.2G271600, Pahal.2G391900, Pahal.1G426200, Pahal.2G002600, Pahal.4G298000, Pahal.4G042300, Pahal.1G013000, Pahal.4G298200, Pahal.2G271800, Pahal.1G114500, Pahal.4G297600, Pahal.2G272000, Pahal.2G272100, Pahal.2G271666, Pahal.2G271500, Pahal.2G271700, Pahal.7G267700, Pahal.1G426100
